A KEGG organism pathway
Organism: Pseudomyxococcus flavus (Prokaryotes > Bacteria > Myxococcota > Pseudomyxococcus)
Derived from the reference map by orthology, which does not show that the pathway is active here.
Only part of this genome's gene assignments is listed here.

Genes:
* VZL07_34435: peptidylprolyl isomerase [K03767; EC 5.2.1.8]

Name of this pathway: Viral life cycle - HIV-1 - Pseudomyxococcus flavus
KEGG pathway pfly03250
Class: Genetic Information Processing > Information processing in viruses
